# Vesicle trafficking > post-Golgi trafficking > coat protein recruiting > ARF-GTPase activation > class I ARF-GAP protein

Organism: Marchantia polymorpha
Source: MapMan bin assignment (PLAZA 5.0)

Genes assigned to this bin (1):
- Mapoly0014s0145

Identifier: 22.3.2.3.1
Parent bin: Vesicle trafficking > post-Golgi trafficking > coat protein recruiting > ARF-GTPase activation
